Organism: Uria aalge. Proteins placed by automatic annotation (unreviewed entries).

Sub-pathway: isocitrate from oxaloacetate
Step 2 of 2: aconitate hydratase (EC 4.2.1.3). Genes: Aco2 (URIAAL_R07559, A0A7L3TZJ2)
  citrate = D-threo-isocitrate [RHEA:10336]

Sub-pathway: succinate from succinyl-CoA (ligase route)
Step 1 of 1: succinate--CoA ligase (ADP-forming) (EC 6.2.1.5). Genes: Sucla2 (URIAAL_R03721, A0A7L3TT19)
  succinate + ATP + CoA = succinyl-CoA + ADP + phosphate [RHEA:17661]
Step 1 of 1: succinate--CoA ligase (GDP-forming) (EC 6.2.1.4). Genes: Suclg2 (URIAAL_R13549, A0A7L3TN97)
  GTP + succinate + CoA = succinyl-CoA + GDP + phosphate [RHEA:22120]

Sub-pathway: fumarate from succinate (eukaryal route)
Step 1 of 1: succinate dehydrogenase (EC 1.3.5.1). Genes: Sdhb (URIAAL_R04111, A0A7L3UMR4)
  a quinone + succinate = fumarate + a quinol [RHEA:40523]

Sub-pathway: (S)-malate from fumarate
Step 1 of 1: fumarate hydratase (EC 4.2.1.2). Genes: Fh (URIAAL_R05718, A0A7L3U5Y9)
  (S)-malate = fumarate + H2O [RHEA:12460]

Pathway: tricarboxylic acid cycle (carbohydrate metabolism) in Uria aalge.
